DTTP biosynthesis in Cryptococcus deuterogattii R265

Class: Pyrimidine metabolism. Proteins placed by automatic annotation (unreviewed entries).

Member: thymidylate synthase (EC 2.1.1.45). Genes: CNBG_0965 (A0A095C3G5)
  dUMP + (6R)-5,10-methylene-5,6,7,8-tetrahydrofolate = 7,8-dihydrofolate + dTMP [RHEA:12104]
